1,4-dihydroxy-2-naphthoate biosynthesis in Pseudotamlana carrageenivorans

Class: Quinol/quinone metabolism. Proteins placed by automatic annotation (unreviewed entries).

Sub-pathway: 1,4-dihydroxy-2-naphthoate from chorismate
Step 2 of 7: 2-succinyl-5-enolpyruvyl-6-hydroxy-3-cyclohexene-1-carboxylic-acid synthase (EC 2.2.1.9). Genes: menD (C1A40_16870, A0A2I7SMB8)
  isochorismate + 2-oxoglutarate + H(+) = 5-enolpyruvoyl-6-hydroxy-2-succinyl-cyclohex-3-ene-1-carboxylate + CO2 [RHEA:25593]
Step 6 of 7: 1,4-dihydroxy-2-naphthoyl-CoA synthase (EC 4.1.3.36). Genes: menB (C1A40_14765, A0A2I7SLA0)
  2-succinylbenzoyl-CoA + H(+) = 1,4-dihydroxy-2-naphthoyl-CoA + H2O [RHEA:26562]
